UDP-N-acetyl-alpha-D-glucosamine biosynthesis in Kytococcus schroeteri

Class: Nucleotide-sugar biosynthesis. Proteins placed by automatic annotation (unreviewed entries).

Sub-pathway: UDP-N-acetyl-alpha-D-glucosamine from N-acetyl-alpha-D-glucosamine 1-phosphate
Step 1 of 1: UDP-N-acetylglucosamine diphosphorylase (EC 2.7.7.23); glucosamine-1-phosphate N-acetyltransferase (EC 2.3.1.157). Genes: glmU (CYJ76_10820, A0A2I1P8A3)
  N-acetyl-alpha-D-glucosamine 1-phosphate + UTP + H(+) = UDP-N-acetyl-alpha-D-glucosamine + diphosphate [RHEA:13509]
  alpha-D-glucosamine 1-phosphate + acetyl-CoA = N-acetyl-alpha-D-glucosamine 1-phosphate + CoA + H(+) [RHEA:13725]
